Exchange and demand reactions in Pseudooceanicola flagellatus CGMCC 1 12644
Subsystem of EMBL GEMs Pseudooceanicola flagellatus CGMCC 1 12644, a genome-scale metabolic model of Pseudooceanicola flagellatus CGMCC 1 12644. It holds 165 reactions.

Boundary reactions, extracellular space, both ways: D-Glucose; H2O; 2',3'-Cyclic AMP; 2',3'-Cyclic CMP; 2',3'-Cyclic GMP; 2',3'-Cyclic UMP; H+; 2-Phosphoglycolate; L-Leucine; 3'-AMP; 3'-cmp; 3'-GMP; 3 Hydroxyphenylacetic acid; 3-Methylbutanoic acid; 3'-UMP; 4-Hydroxybenzoate; L-Alanine; Chloride; 5-Methylthio-D-ribose; Dextrin; L-Arabinose; Acetaldehyde; Acetate; Choline; N-Acetylneuraminate; Phosphate; Ammonium; 2-Oxoglutarate; L-Malate; L-Asparagine; L-Cysteine; D-Alanine; L-Glutamine; Glycine; L-Serine; L-Threonine; L-Arginine; Allantoin; Maltose; N-Acetyl-D-glucosamine(anhydrous)N-Acetylmuramic acid; D Arabinose; Fe3+; L-Lysine; Potassium; L-Proline; Methanol; Butanesulfonate; Butyrate (n-C4:0); Benzoate; Calcium; 1,5-Diaminopentane; Choline sulfate; Citrate; Magnesium; Mn2+; Co2+; Zinc; Succinate; Formate; Oxalate; CO2; Cu2+; O2; Diacetyl; Decanoate (n-C10:0); Dodecanoate (n-C12:0); Dihydroxyacetone; Deoxyribose; D-Serine; D-Galacturonate; Hexadecanoate (n-C16:0); Hexadecenoate (n-C16:1); Octadecanoate (n-C18:0); Octadecenoate (n-C18:1); Tetradecanoate (n-C14:0); Ethanolamine; Ethanesulfonate; Ethanol; H2; Fe2+; Enterochelin; Fe-enterobactin; Ferulate; Formamide; D-Fructose; Sn-Glycero-3-phosphocholine; Sn-Glycero-3-phospho-1-inositol; Glycerophosphoserine; Beta D-Galactose; D-Galactonate; D Galactarate; D-Galactarate; D-Glucarate; D-Glucuronate; Glycerol 3-phosphate; Glycine betaine; Glycerol 2-phosphate; Glycerol; Guanine; Hydrogen sulfide; Hexanesulfonate; L-Histidine; 4-Hydroxyphenylacetate; Hypoxanthine; Taurine; Isobutyrate; L-Isoleucine; Isethionic acid; KDO(2)-lipid IV(A); Maltoheptaose; D-Mannose 6-phosphate; Two linked disacharide pentapeptide murein units (uncrosslinked, middle of chain); Two disacharide linked murein units, pentapeptide crosslinked tetrapeptide (A2pm->D-ala) (middle of chain); Three disacharide linked murein units (pentapeptide crosslinked tetrapeptide (A2pm->D-ala) tetrapeptide corsslinked tetrapeptide (A2pm->D-ala)) (middle of chain); Two disacharide linked murein units, tetrapeptide corsslinked tetrapeptide (A2pm->D-ala) (middle of chain); Three disacharide linked murein units (tetrapeptide crosslinked tetrapeptide (A2pm->D-ala) & tetrapeptide corsslinked tetrapeptide (A2pm->D-ala)) (middle of chain); Two linked disacharide pentapeptide and tetrapeptide murein units (uncrosslinked, middle of chain); Two linked disacharide tetrapeptide murein units (uncrosslinked, middle of chain); Two linked disacharide tetrapeptide and tripeptide murein units (uncrosslinked, middle of chain); Two linked disacharide pentapeptide and tripeptide murein units (uncrosslinked, middle of chain); Melibiose; L-Methionine; Molybdate; Undecaprenyl diphosphate; Methanesulfonate; Nitrite; Nitrate; Undecaprenyl diphosphate galactose-rhamnose-mannose-abequose-acetyl; Octanoate (n-C8:0); L Ornithine; Propionate (n-C3:0); L-Prolinylglycine; Putrescine; Pyridoxine; Pyruvate; Sulfate; Urate; L-Valine; Ribitol; Spermidine; Urea; D-Ribose; Salmochelin-S4-Fe-III; Salmochelin-S4; D-Sorbitol; Sulfite; Sulfur; Sucrose; Sulfoacetate; Thiamin.
Boundary reactions, extracellular space, both ways: Toluene; Trehalose; Thiosulfate; Tetradecenoate (n-C14:1); Undecaprenyl phosphate; Uracil; Xanthine; D-Xylose; L-Xylulose.
Boundary reactions, cytosol, leaves the system: 5'-deoxyribose; Aminoacetaldehyde; Bis-molybdopterin guanine dinucleotide; Heme O; Lipoate (protein bound); Siroheme.